One subsystem of AGORA2 Lactobacillus fermentum 28 3 CHN, a genome-scale metabolic model of Lactobacillus fermentum 28 3 CHN, version 2.01: 11 reactions and 1 gene.
Reactions are grouped by the subsystem they have in other AGORA2 strains.

reaction | equation | compartment | EC | gene rule | PMID
adenosylcobinamide amidohydrolase | adenosyl-cobyric acid + 1-Aminopropan-2-ol ⇌ Adenosyl cobinamide + H2O | cytoplasm | 3.5.1.90 | FA028_RS03350 [WP_003681559.1] | -
Adenosyl cobinamide kinase | Adenosyl cobinamide + ATP → Adenosyl cobinamide phosphate + ADP + H+ | cytoplasm | 2.7.1.156 | - | -
Adenosyl cobinamide phosphate guanyltransferase | Adenosyl cobinamide phosphate + GTP + H+ → Adenosine-GDP-cobinamide + Diphosphate | cytoplasm | 2.7.1.156 | - | -
Adenosylcobalamin 5-phosphate synthase | Adenosine-GDP-cobinamide + N1-(alpha-D-ribosyl)-5,6-dimethylbenzimidazole → Adenosylcobalamin + GMP + H+ | cytoplasm | 3.1.3.73 | - | -
Cobinamide adenyltransferase | ATP + Cobinamide + H+ ⇌ Adenosyl cobinamide + triphosphate(5-) | cytoplasm | 2.5.1.17 | - | -
Oxygen Independent coproporphyrinogen-III oxidase | 2 S-Adenosyl-L-methionine + Coproporphyrinogen III → 2 CO2 + 2 5-Deoxyadenosine + 2 L-methionine + Protoporphyrinogen IX | cytoplasm | 1.3.99.22 | - | -
protoporphyrinogen oxidase (anaerobic) | 3 Fumarate + Protoporphyrinogen IX → Protoporphyrin + 3 Succinate | cytoplasm | 1.3.3.4 | - | -
alpha-ribazole 5-phosphate phosphatase | N1-(5-Phospho-alpha-D-ribosyl)-5,6-dimethylbenzimidazole + H2O → phosphate + N1-(alpha-D-ribosyl)-5,6-dimethylbenzimidazole | cytoplasm | 3.1.3.- | - | -
uroporphyrinogen methyltransferase | 2 S-Adenosyl-L-methionine + Uroporphyrinogen III → 2 S-Adenosyl-L-homocysteine + dihydrosirohydrochlorin + H+ | cytoplasm | 2.1.1.107 | - | -
sirohydrochlorin dehydrogenase (NAD) | dihydrosirohydrochlorin + NAD+ → H+ + NADH + sirohydrochlorin | cytoplasm | 1.3.1.76, 2.1.1.107 | - | -
sirohydrochlorin ferrochelatase | Fe2+ + sirohydrochlorin → 3 H+ + Siroheme | cytoplasm | 2.1.1.107, 1.3.1.76, 4.99.1.4 | - | -

Subsystem: Vitamin B12 metabolism